MapMan bin: Protein homeostasis > ubiquitin-proteasome system > N-degron pathways > Pro/N-degron pathway > GID ubiquitination complex
Species: Oryza alta
Database: MapMan bin assignment (PLAZA 5.0)
Identifier: 19.2.1.3.1
Parent bin: Protein homeostasis > ubiquitin-proteasome system > N-degron pathways > Pro/N-degron pathway
Child terms with annotated genes: Protein homeostasis > ubiquitin-proteasome system > N-degron pathways > Pro/N-degron pathway > GID ubiquitination complex > component RanBPM/GID1 (2); Protein homeostasis > ubiquitin-proteasome system > N-degron pathways > Pro/N-degron pathway > GID ubiquitination complex > ubiquitin ligase component GID2 (2); Protein homeostasis > ubiquitin-proteasome system > N-degron pathways > Pro/N-degron pathway > GID ubiquitination complex > ubiquitin-conjugating component GID3 (2); Protein homeostasis > ubiquitin-proteasome system > N-degron pathways > Pro/N-degron pathway > GID ubiquitination complex > N-recognin component GID4/GID10 (2); Protein homeostasis > ubiquitin-proteasome system > N-degron pathways > Pro/N-degron pathway > GID ubiquitination complex > component GID5 (3); Protein homeostasis > ubiquitin-proteasome system > N-degron pathways > Pro/N-degron pathway > GID ubiquitination complex > deubiquitinase component (GID6/UBP14) (2); Protein homeostasis > ubiquitin-proteasome system > N-degron pathways > Pro/N-degron pathway > GID ubiquitination complex > component GID7 (4); Protein homeostasis > ubiquitin-proteasome system > N-degron pathways > Pro/N-degron pathway > GID ubiquitination complex > component GID8 (2); Protein homeostasis > ubiquitin-proteasome system > N-degron pathways > Pro/N-degron pathway > GID ubiquitination complex > component GID9 (2)

Protein homeostasis > ubiquitin-proteasome system > N-degron pathways > Pro/N-degron pathway > GID ubiquitination complex > component RanBPM/GID1 (2):
- GWHGAZTO019026
- GWHGAZTO070650

Protein homeostasis > ubiquitin-proteasome system > N-degron pathways > Pro/N-degron pathway > GID ubiquitination complex > ubiquitin ligase component GID2 (2):
- GWHGAZTO039481
- GWHGAZTO088162

Protein homeostasis > ubiquitin-proteasome system > N-degron pathways > Pro/N-degron pathway > GID ubiquitination complex > ubiquitin-conjugating component GID3 (2):
GWHGAZTO008772, GWHGAZTO061132

Protein homeostasis > ubiquitin-proteasome system > N-degron pathways > Pro/N-degron pathway > GID ubiquitination complex > N-recognin component GID4/GID10 (2):
- GWHGAZTO041252
- GWHGAZTO053251

Protein homeostasis > ubiquitin-proteasome system > N-degron pathways > Pro/N-degron pathway > GID ubiquitination complex > component GID5 (3):
- GWHGAZTO012855
- GWHGAZTO012856
- GWHGAZTO064894

Protein homeostasis > ubiquitin-proteasome system > N-degron pathways > Pro/N-degron pathway > GID ubiquitination complex > deubiquitinase component (GID6/UBP14) (2):
- GWHGAZTO040979
- GWHGAZTO053498

Protein homeostasis > ubiquitin-proteasome system > N-degron pathways > Pro/N-degron pathway > GID ubiquitination complex > component GID7 (4):
GWHGAZTO008907, GWHGAZTO017827, GWHGAZTO061255, GWHGAZTO069457

Protein homeostasis > ubiquitin-proteasome system > N-degron pathways > Pro/N-degron pathway > GID ubiquitination complex > component GID8 (2):
GWHGAZTO001378, GWHGAZTO022970

Protein homeostasis > ubiquitin-proteasome system > N-degron pathways > Pro/N-degron pathway > GID ubiquitination complex > component GID9 (2):
GWHGAZTO032863, GWHGAZTO081895
